EMBL GEMs Planomicrobium okeanokoites Marseille P2029: Glycine and Serine Metabolism
Organism: Planomicrobium okeanokoites Marseille P2029
11 reactions and 15 genes.
The model file names no subsystems; reactions are grouped by the subsystem or pathway that their identifiers have in BiGG, VMH, KEGG or MetaCyc, so a group may be only a fragment of its pathway.

1. Alanine glyoxylate aminotransferase  irreversible, EC 2.6.1.44
   L-Alanine + Glyoxylate <=> Glycine + Pyruvate  (cytosol)
   Genes: WP_084243991.1

2. Glycine hydroxymethyltransferase, reversible, EC 2.1.2.1
   L-Serine + 5,6,7,8-Tetrahydrofolate <=> Glycine + H2O + 5,10-Methylenetetrahydrofolate  (cytosol)
   Genes: WP_084244244.1

3. Glycine C-acetyltransferase, EC 2.3.1.37
   Acetyl-CoA + Glycine <=> L-2-Amino-3-oxobutanoate + CoA  (cytosol)
   Genes: WP_084244126.1

4. D-serine dehydrogenase
   NADP+ + D-Serine <=> 2-Aminomalonate semialdehyde + H+ + NADPH  (cytosol)
   Genes: WP_084243549.1

5. L-serine dehydrogenase, EC 1.1.1.276
   NADP+ + L-Serine <=> 2-Aminomalonate semialdehyde + H+ + NADPH  (cytosol)
   Genes: WP_084242986.1 or WP_084243549.1

6. Glycerate kinase, EC 2.7.1.31
   ATP + (R)-Glycerate => D-Glycerate 2-phosphate + ADP + H+  (cytosol)
   Genes: WP_084245799.1

7. Phosphoglycerate dehydrogenase, EC 1.1.1.95
   3-Phospho-D-glycerate + NAD+ => 3-Phosphohydroxypyruvate + H+ + NADH  (cytosol)
   Genes: WP_084243759.1 or WP_084246746.1

8. Phosphoserine transaminase, EC 2.6.1.52
   3-Phosphohydroxypyruvate + L-Glutamate => 2-Oxoglutarate + O-Phospho-L-serine  (cytosol)
   Genes: WP_084243043.1

9. Phosphoserine phosphatase (L-serine), EC 3.1.3.3
   H2O + O-Phospho-L-serine => Phosphate + L-Serine  (cytosol)
   Genes: WP_084243023.1 or WP_084244597.1

10. L-serine deaminase, EC 4.3.1.19
   L-Serine => Ammonium + Pyruvate  (cytosol)
   Genes: WP_084243207.1 or (WP_084245118.1 and WP_084245120.1)

11. D-serine deaminase, EC 4.3.1.18
   D-Serine => Ammonium + Pyruvate  (cytosol)
   Genes: WP_084245078.1

Genes: WP_084243991.1, WP_084243549.1, WP_084244244.1, WP_084244126.1, WP_084245799.1, WP_084242986.1, WP_084243759.1, WP_084246746.1, WP_084243043.1, WP_084243023.1, WP_084244597.1, WP_084245078.1, WP_084243207.1, WP_084245118.1, WP_084245120.1